Organism: Aquila chrysaetos chrysaetos. Proteins placed by automatic annotation (unreviewed entries).

Member: phosphatidate phosphatase (EC 3.1.3.4); diacylglycerol diphosphate phosphatase (EC 3.6.1.75). Genes: PLPP4 (A0A663EFA6)
  a 1,2-diacyl-sn-glycero-3-phosphate + H2O = a 1,2-diacyl-sn-glycerol + phosphate [RHEA:27429]
  a 1,2-diacyl-sn-glycerol 3-diphosphate + H2O = a 1,2-diacyl-sn-glycero-3-phosphate + phosphate + H(+) [RHEA:27449]
  1-(9Z-octadecenoyl)-sn-glycero-3-phosphate + H2O = 1-(9Z-octadecenoyl)-sn-glycerol + phosphate [RHEA:39835]
  1,2-dioctanoyl-sn-glycero-3-phosphate + H2O = 1,2-dioctanoyl-sn-glycerol + phosphate [RHEA:42860]
  1,2-dioctanoyl-sn-glycero-3-diphosphate + H2O = 1,2-dioctanoyl-sn-glycero-3-phosphate + phosphate + H(+) [RHEA:42856]
Member: phosphatidate phosphatase (EC 3.1.3.4); diacylglycerol diphosphate phosphatase (EC 3.6.1.75); 2-lysophosphatidate phosphatase (EC 3.1.3.106). Genes: PLPP1 (A0A663FAV0)
  a 1,2-diacyl-sn-glycero-3-phosphate + H2O = a 1,2-diacyl-sn-glycerol + phosphate [RHEA:27429]
  sphing-4-enine 1-phosphate + H2O = sphing-4-enine + phosphate [RHEA:27518]
  an N-acylsphing-4-enine 1-phosphate + H2O = an N-acylsphing-4-enine + phosphate [RHEA:33743]
  (9Z)-octadecenoyl-sn-glycero-3-phosphate + H2O = (9Z-octadecenoyl)-glycerol + phosphate [RHEA:50884]
  a monoacyl-sn-glycero-3-phosphate + H2O = a monoacylglycerol + phosphate [RHEA:46736]
  N-(octanoyl)-sphing-4-enine-1-phosphate + H2O = N-octanoylsphing-4-enine + phosphate [RHEA:62040]
  N-(9Z-octadecenoyl)-ethanolamine phosphate + H2O = N-(9Z-octadecenoyl) ethanolamine + phosphate [RHEA:62160]
  1,2-di-(9Z-octadecenoyl)-sn-glycero-3-phosphate + H2O = 1,2-di-(9Z-octadecenoyl)-sn-glycerol + phosphate [RHEA:43244]
  1,2-dihexadecanoyl-sn-glycero-3-phosphate + H2O = 1,2-dihexadecanoyl-sn-glycerol + phosphate [RHEA:43236]
  a 1,2-diacyl-sn-glycerol 3-diphosphate + H2O = a 1,2-diacyl-sn-glycero-3-phosphate + phosphate + H(+) [RHEA:27449]
  1-(9Z-octadecenoyl)-sn-glycero-3-phosphate + H2O = 1-(9Z-octadecenoyl)-sn-glycerol + phosphate [RHEA:39835]
  1-hexadecanoyl-2-(9Z-octadecenoyl)-sn-glycero-3-phosphate + H2O = 1-hexadecanoyl-2-(9Z-octadecenoyl)-sn-glycerol + phosphate [RHEA:41255]
  a 1-acyl-sn-glycero-3-phosphate + H2O = a 1-acyl-sn-glycerol + phosphate [RHEA:33155]
Member: phosphatidate phosphatase (EC 3.1.3.4); diacylglycerol diphosphate phosphatase (EC 3.6.1.75); 2-lysophosphatidate phosphatase (EC 3.1.3.106). Genes: PLPP1 (A0A663FAV4)
  a 1,2-diacyl-sn-glycero-3-phosphate + H2O = a 1,2-diacyl-sn-glycerol + phosphate [RHEA:27429]
  1,2-di-(9Z-octadecenoyl)-sn-glycero-3-phosphate + H2O = 1,2-di-(9Z-octadecenoyl)-sn-glycerol + phosphate [RHEA:43244]
  a monoacyl-sn-glycero-3-phosphate + H2O = a monoacylglycerol + phosphate [RHEA:46736]
  (9Z)-octadecenoyl-sn-glycero-3-phosphate + H2O = (9Z-octadecenoyl)-glycerol + phosphate [RHEA:50884]
  1,2-dihexadecanoyl-sn-glycero-3-phosphate + H2O = 1,2-dihexadecanoyl-sn-glycerol + phosphate [RHEA:43236]
  N-(9Z-octadecenoyl)-ethanolamine phosphate + H2O = N-(9Z-octadecenoyl) ethanolamine + phosphate [RHEA:62160]
  N-(octanoyl)-sphing-4-enine-1-phosphate + H2O = N-octanoylsphing-4-enine + phosphate [RHEA:62040]
  an N-acylsphing-4-enine 1-phosphate + H2O = an N-acylsphing-4-enine + phosphate [RHEA:33743]
  sphing-4-enine 1-phosphate + H2O = sphing-4-enine + phosphate [RHEA:27518]
  a 1,2-diacyl-sn-glycerol 3-diphosphate + H2O = a 1,2-diacyl-sn-glycero-3-phosphate + phosphate + H(+) [RHEA:27449]
  1-(9Z-octadecenoyl)-sn-glycero-3-phosphate + H2O = 1-(9Z-octadecenoyl)-sn-glycerol + phosphate [RHEA:39835]
  a 1-acyl-sn-glycero-3-phosphate + H2O = a 1-acyl-sn-glycerol + phosphate [RHEA:33155]
  1-hexadecanoyl-2-(9Z-octadecenoyl)-sn-glycero-3-phosphate + H2O = 1-hexadecanoyl-2-(9Z-octadecenoyl)-sn-glycerol + phosphate [RHEA:41255]
Member: phosphatidate phosphatase (EC 3.1.3.4); diacylglycerol diphosphate phosphatase (EC 3.6.1.75); 2-lysophosphatidate phosphatase (EC 3.1.3.106). Genes: PLPP1 (A0A663F912)
  a 1,2-diacyl-sn-glycero-3-phosphate + H2O = a 1,2-diacyl-sn-glycerol + phosphate [RHEA:27429]
  a monoacyl-sn-glycero-3-phosphate + H2O = a monoacylglycerol + phosphate [RHEA:46736]
  N-(9Z-octadecenoyl)-ethanolamine phosphate + H2O = N-(9Z-octadecenoyl) ethanolamine + phosphate [RHEA:62160]
  1,2-di-(9Z-octadecenoyl)-sn-glycero-3-phosphate + H2O = 1,2-di-(9Z-octadecenoyl)-sn-glycerol + phosphate [RHEA:43244]
  an N-acylsphing-4-enine 1-phosphate + H2O = an N-acylsphing-4-enine + phosphate [RHEA:33743]
  1,2-dihexadecanoyl-sn-glycero-3-phosphate + H2O = 1,2-dihexadecanoyl-sn-glycerol + phosphate [RHEA:43236]
  sphing-4-enine 1-phosphate + H2O = sphing-4-enine + phosphate [RHEA:27518]
  N-(octanoyl)-sphing-4-enine-1-phosphate + H2O = N-octanoylsphing-4-enine + phosphate [RHEA:62040]
  (9Z)-octadecenoyl-sn-glycero-3-phosphate + H2O = (9Z-octadecenoyl)-glycerol + phosphate [RHEA:50884]
  1-(9Z-octadecenoyl)-sn-glycero-3-phosphate + H2O = 1-(9Z-octadecenoyl)-sn-glycerol + phosphate [RHEA:39835]
  a 1,2-diacyl-sn-glycerol 3-diphosphate + H2O = a 1,2-diacyl-sn-glycero-3-phosphate + phosphate + H(+) [RHEA:27449]
  1-hexadecanoyl-2-(9Z-octadecenoyl)-sn-glycero-3-phosphate + H2O = 1-hexadecanoyl-2-(9Z-octadecenoyl)-sn-glycerol + phosphate [RHEA:41255]
  a 1-acyl-sn-glycero-3-phosphate + H2O = a 1-acyl-sn-glycerol + phosphate [RHEA:33155]
Member: phosphatidate phosphatase (EC 3.1.3.4); diacylglycerol diphosphate phosphatase (EC 3.6.1.75); 2-lysophosphatidate phosphatase (EC 3.1.3.106). Genes: PLPP1 (A0A663FAV8)
  a 1,2-diacyl-sn-glycero-3-phosphate + H2O = a 1,2-diacyl-sn-glycerol + phosphate [RHEA:27429]
  (9Z)-octadecenoyl-sn-glycero-3-phosphate + H2O = (9Z-octadecenoyl)-glycerol + phosphate [RHEA:50884]
  sphing-4-enine 1-phosphate + H2O = sphing-4-enine + phosphate [RHEA:27518]
  an N-acylsphing-4-enine 1-phosphate + H2O = an N-acylsphing-4-enine + phosphate [RHEA:33743]
  1,2-di-(9Z-octadecenoyl)-sn-glycero-3-phosphate + H2O = 1,2-di-(9Z-octadecenoyl)-sn-glycerol + phosphate [RHEA:43244]
  a monoacyl-sn-glycero-3-phosphate + H2O = a monoacylglycerol + phosphate [RHEA:46736]
  1,2-dihexadecanoyl-sn-glycero-3-phosphate + H2O = 1,2-dihexadecanoyl-sn-glycerol + phosphate [RHEA:43236]
  N-(octanoyl)-sphing-4-enine-1-phosphate + H2O = N-octanoylsphing-4-enine + phosphate [RHEA:62040]
  N-(9Z-octadecenoyl)-ethanolamine phosphate + H2O = N-(9Z-octadecenoyl) ethanolamine + phosphate [RHEA:62160]
  a 1,2-diacyl-sn-glycerol 3-diphosphate + H2O = a 1,2-diacyl-sn-glycero-3-phosphate + phosphate + H(+) [RHEA:27449]
  1-(9Z-octadecenoyl)-sn-glycero-3-phosphate + H2O = 1-(9Z-octadecenoyl)-sn-glycerol + phosphate [RHEA:39835]
  a 1-acyl-sn-glycero-3-phosphate + H2O = a 1-acyl-sn-glycerol + phosphate [RHEA:33155]
  1-hexadecanoyl-2-(9Z-octadecenoyl)-sn-glycero-3-phosphate + H2O = 1-hexadecanoyl-2-(9Z-octadecenoyl)-sn-glycerol + phosphate [RHEA:41255]
Other members. Genes: LPCAT2 (A0A663DL83), LPCAT1 (A0A663DTU5), PLPP5 (A0A663EFR8)

Pathway: phospholipid metabolism (lipid metabolism) in Aquila chrysaetos chrysaetos.
